Organism: Fusarium subglutinans. Proteins placed by automatic annotation (unreviewed entries).

Sub-pathway: 3,4-dihydroxybenzoate from 3-dehydroquinate
Step 1 of 2: 3-dehydroquinate dehydratase (EC 4.2.1.10). Genes: qutE (FSUBG_2344, A0A8H5V7D1)
  3-dehydroquinate = 3-dehydroshikimate + H2O [RHEA:21096]

Pathway: 3,4-dihydroxybenzoate biosynthesis (aromatic compound metabolism) in Fusarium subglutinans.
